# Riboflavin metabolism - Pseudomonas luteola
KEGG pathway plul00740
Organism: Pseudomonas luteola (Prokaryotes > Bacteria > other Gammaproteobacteria > Pseudomonas)
The steps and any description are KEGG's general ones. This genome's genes are matched to them by orthology.
Class: Metabolism > Metabolism of cofactors and vitamins

## Riboflavin biosynthesis, plants and bacteria, GTP => riboflavin/FMN/FAD (module M00125, complete in this genome)
1. GTP => 2,5-Diamino-6-(5-phospho-D-ribosylamino)pyrimidin-4(3H)-one. GTP + 4 H2O <=> Formate + 2,5-Diamino-6-(5-phospho-D-ribosylamino)pyrimidin-4(3H)-one + 2 Orthophosphate (R00425, EC 3.5.4.25). Catalysed by GTP cyclohydrolase II: ribA (FOB45_22575); 3,4-dihydroxy 2-butanone 4-phosphate synthase / GTP cyclohydrolase II: ribB (FOB45_22605).
2. 2,5-Diamino-6-(5-phospho-D-ribosylamino)pyrimidin-4(3H)-one => 5-Amino-6-(5'-phosphoribosylamino)uracil. 2,5-Diamino-6-(5-phospho-D-ribosylamino)pyrimidin-4(3H)-one + H2O <=> 5-Amino-6-(5'-phosphoribosylamino)uracil + Ammonia (R03459, EC 3.5.4.26). Catalysed by diaminohydroxyphosphoribosylaminopyrimidine deaminase / 5-amino-6-(5-phosphoribosylamino)uracil reductase: ribD (FOB45_22615).
3. 5-Amino-6-(5'-phosphoribosylamino)uracil => 5-Amino-6-(5'-phospho-D-ribitylamino)uracil. 5-Amino-6-(5'-phospho-D-ribitylamino)uracil + NADP+ <=> 5-Amino-6-(5'-phosphoribosylamino)uracil + NADPH + H+ (R03458, EC 1.1.1.193). Catalysed by diaminohydroxyphosphoribosylaminopyrimidine deaminase / 5-amino-6-(5-phosphoribosylamino)uracil reductase: ribD.
4. 5-Amino-6-(5'-phospho-D-ribitylamino)uracil => 5-Amino-6-(1-D-ribitylamino)uracil. 5-Amino-6-(5'-phospho-D-ribitylamino)uracil + H2O <=> 5-Amino-6-(1-D-ribitylamino)uracil + Orthophosphate (R07280, EC 3.1.3.104). Catalysed by FMN hydrolase / 5-amino-6-(5-phospho-D-ribitylamino)uracil phosphatase: FOB45_24395.
5. New starting compound: D-Ribulose 5-phosphate => L-3,4-Dihydroxybutan-2-one 4-phosphate. D-Ribulose 5-phosphate <=> L-3,4-Dihydroxybutan-2-one 4-phosphate + Formate (R07281, EC 4.1.99.12). Catalysed by 3,4-dihydroxy 2-butanone 4-phosphate synthase: ribB (FOB45_22500); 3,4-dihydroxy 2-butanone 4-phosphate synthase / GTP cyclohydrolase II: ribB.
6. 5-Amino-6-(1-D-ribitylamino)uracil + L-3,4-Dihydroxybutan-2-one 4-phosphate => 6,7-Dimethyl-8-(D-ribityl)lumazine. 5-Amino-6-(1-D-ribitylamino)uracil + L-3,4-Dihydroxybutan-2-one 4-phosphate <=> 6,7-Dimethyl-8-(D-ribityl)lumazine + 2 H2O + Orthophosphate (R04457, EC 2.5.1.78). Catalysed by 6,7-dimethyl-8-ribityllumazine synthase: ribE (FOB45_22600).
7. 6,7-Dimethyl-8-(D-ribityl)lumazine => Riboflavin. 2 6,7-Dimethyl-8-(D-ribityl)lumazine <=> Riboflavin + 5-Amino-6-(1-D-ribitylamino)uracil (R00066, EC 2.5.1.9). Catalysed by riboflavin synthase: FOB45_22610.
8. Riboflavin => FMN. ATP + Riboflavin <=> ADP + FMN (R00549, EC 2.7.1.26). Catalysed by riboflavin kinase / FMN adenylyltransferase: ribF (FOB45_21095).
9. FMN => FAD. ATP + FMN <=> Diphosphate + FAD (R00161, EC 2.7.7.2). Catalysed by riboflavin kinase / FMN adenylyltransferase: ribF.

## Further reactions
  FMN => Riboflavin. FMN + H2O <=> Riboflavin + Orthophosphate (R00548, EC 3.1.3.102). Catalysed by FMN hydrolase / 5-amino-6-(5-phospho-D-ribitylamino)uracil phosphatase: FOB45_24395.
  FMN => Reduced FMN. Reduced FMN + NAD+ <=> FMN + NADH + H+ (R05705, EC 1.5.1.36). Catalysed by flavin reductase (NADH): hpaC (FOB45_04645).
  Reduced FMN => Dimethylbenzimidazole. Reduced FMN + Oxygen <=> Dimethylbenzimidazole + D-Erythrose 4-phosphate + H2O (R09083, EC 1.13.11.79). Catalysed by 5,6-dimethylbenzimidazole synthase: bluB (FOB45_13295).
  Dimethylallyl phosphate + Reduced FMN => Prenylated FMNH2. Dimethylallyl phosphate + Reduced FMN <=> Prenylated FMNH2 + Orthophosphate (R11225, EC 2.5.1.129). Catalysed by flavin prenyltransferase: FOB45_22510.
  FMN => Reduced FMN. Reduced FMN + NADP+ <=> FMN + NADPH + H+ (R05706, EC 1.5.1.38). Catalysed by FMN reductase: ssuE (FOB45_07875).
  Riboflavin => Reduced riboflavin. Reduced riboflavin + NAD+ <=> Riboflavin + NADH + H+ (R09750, EC 1.5.1.36). Catalysed by flavin reductase (NADH): hpaC.
  FAD => FADH2. FADH2 + NAD+ <=> FAD + NADH + H+ (R09748, EC 1.5.1.36). Catalysed by flavin reductase (NADH): hpaC.
  Dimethylallyl diphosphate => Dimethylallyl phosphate. Dimethylallyl diphosphate + H2O <=> Dimethylallyl phosphate + Orthophosphate (R12896, EC 3.6.1.-). Catalysed by ADP-ribose diphosphatase: FOB45_21590.

## Modules complete in this genome
  Riboflavin biosynthesis, plants and bacteria, GTP => riboflavin/FMN/FAD (M00125)
